Organism: Brassica rapa FPsc
Source: Brapa_FPscCyc table of 20180702 (computationally predicted pathway/genome database)

Reaction steps:
1. carbamate + 2 H+ => CO2 + ammonium (EC 4.2.1.104; spontaneous)
   follows step 3
2. CO2 + H2O <=> hydrogen carbonate + H+ (EC 4.2.1.1)
   enzyme: carbonic anhydrase, encoded by Brara.A03943, Brara.E03661
3. cyanate + hydrogen carbonate + H+ => carbamate + CO2 (EC 4.2.1.104)
   enzyme: cyanase, encoded by Brara.G00598

Genes (3): Brara.A03943, Brara.E03661, Brara.G00598

The pathway described above is: cyanate degradation

Identifier: CYANCAT-PWY
Synonyms: cyanate catabolism
Pathway class: Detoxification; Nitrogen Compound Metabolism
Evidence in the reference record: experimental

Summary (from the reference record of this pathway):
General background: The catabolic activities involved in the degradation of cyanate in plants correspond to the outlined pathway in microorganisms [PMID 12232176]. The first enzyme, catalyzing the hydratation of cyanate to form the intermediate carbamate and final products ammonia and carbon dioxide (former EC 4.3.99.1 has been changed to the present EC 4.2.1.104) has not yet been identified in Arabidopsis. The second step catalyzed by carbonic anhydrase (syn. carbonate dehydratase - EC 4.2.1.1) comprises the reversible hydration of CO2 to bicarbonate, a reaction underlying many diverse physiological processes [PMID 8673298]. About the pathway: Carbonic anhydrases (CA's) in plants are divided into three groups, α-CA, β-CA and γ-CA. Carbon anhydrases are zinc metalloenzymes representing one of the most abundant soluble proteins in leaves of higher plants. Although identified in the three domains of life: archaea, bacteria and plants, underlining their vital metabolic importance, none of the carbonic anhydrases have been characterized in plants on a biochemical basis. However, their various functions exceeding the mere detoxification of cyanate has been the late focus in research elucidating the catalytic function [PMID 12147257] and role of CA's in plant metabolism. To date eight α-CAs, six β-CAs [PMID 17407539] and three γ-CAs (plus two γ-CA like proteins) [PMID 15604675] [PMID 16407270] have been identified in Arabidopsis thaliana. The familie of β-CA, restricted to plants and other eucaryotes [PMID 8673298] has been found to be involved in maintaining the supply of CO2 for Rubisco in the chloroplast [PMID 1463847] [PMID 8029363] or as a cytosolic enzyme catalyzing bicarbonate synthesis to feed the PEP carboxylase [PMID 7520589]. Β-carbonic anhydrases are targeted toward chloroplast (βCA1, βCA5), cytosol (β-CA2, β-CA3), plasma membrane (β-CA4) and mitochondria (β-CA6). This targeting and specific induced expression of those genes indicates that β-CA's play particular roles in the various compartments, tissues and organs of plants [PMID 17407539]. The γ-CA's, including the γ-CA like proteins have been demonstrated to be part of the complex of mitochondrial complex I [PMID 15821992] forming one out of three subcomplexes, i.e. the spherical extra matrix domain [PMID 16407270].
